1-deoxy-D-xylulose 5-phosphate biosynthesis in Methyloceanibacter marginalis

Class: Metabolic intermediate biosynthesis. Proteins placed by automatic annotation (unreviewed entries).

Sub-pathway: 1-deoxy-D-xylulose 5-phosphate from D-glyceraldehyde 3-phosphate and pyruvate
Step 1 of 1: 1-deoxy-D-xylulose-5-phosphate synthase (EC 2.2.1.7). Genes: dxs (AUC71_03010, A0A1E3W719)
  D-glyceraldehyde 3-phosphate + pyruvate + H(+) = 1-deoxy-D-xylulose 5-phosphate + CO2 [RHEA:12605]
